Organism: Cucumis sativus L.
Source: MapMan bin assignment (PLAZA 5.0)

Genes assigned to this bin (1):
- CsaV3_7G018590

MapMan bin: Coenzyme metabolism > iron-sulfur cluster assembly machinery > mitochondrial ISC system > assembly phase > adrenodoxin
Identifier: 7.11.2.1.5
Parent bin: Coenzyme metabolism > iron-sulfur cluster assembly machinery > mitochondrial ISC system > assembly phase
